EMBL GEMs Porphyromonas catoniae ATCC 51270: Alanine and Aspartate Metabolism
Organism: Porphyromonas catoniae ATCC 51270
3 reactions and 2 genes.
The model file names no subsystems; reactions are grouped by the subsystem or pathway that their identifiers have in BiGG, VMH, KEGG or MetaCyc, so a group may be only a fragment of its pathway.

1. Alanine racemase (ALAR), EC 5.1.1.1
   L-Alanine ⇌ D-Alanine  (cytosol)
   Genes: WP_044167618.1

2. L-asparaginase (ASNN), EC 3.5.1.38
   L-Asparagine + H2O → L-Aspartate + Ammonium  (cytosol)
   Genes: WP_044167839.1

3. L-asparaginase (ASNNpp), EC 3.5.1.38
   L-Asparagine + H2O → L-Aspartate + Ammonium  (periplasm)
   Genes: WP_044167839.1

Genes: WP_044167618.1, WP_044167839.1